Beta-alanine metabolism in Paeniclostridium sordellii R32462
Subsystem of AGORA2 Paeniclostridium sordellii R32462, a genome-scale metabolic model of Paeniclostridium sordellii R32462, version 2.01. It holds 3 reactions and 1 gene.
Reactions are grouped by the subsystem they have in other AGORA2 strains.

reaction | equation | compartment | EC | gene rule | PMID
ABUTD: Aminobutyraldehyde Dehydrogenase | 4-Aminobutanal + H2O + NAD+ => 4-Aminobutanoate + 2 H+ + NADH | cytoplasm | 1.2.1.-, 1.2.1.19, 1.2.1.3 | Paeniclostridium_sordellii_R32462__.RAST.CDS.1901 | -
ABUTR: 4-Aminobutyraldehyde:nad[c]+ oxidoreductase | 4-Aminobutanal + H2O + NADP+ <=> 4-Aminobutanoate + 2 H+ + NADPH | cytoplasm | 1.2.1.3 | Paeniclostridium_sordellii_R32462__.RAST.CDS.1901 | -
BAMPPALDOX: Beta-Aminopropion Aldehyde:NAD+ Oxidoreductase | beta-Aminopropion aldehyde + H2O + NAD+ => beta-alanine + 2 H+ + NADH | cytoplasm | - | Paeniclostridium_sordellii_R32462__.RAST.CDS.1901 | -